Pathway: Xylene degradation - Burkholderia latens
KEGG pathway blat00622
Organism: Burkholderia latens (Prokaryotes > Bacteria > Betaproteobacteria > Burkholderia)
Derived from the reference map by orthology, which does not show that the pathway is active here.
Class: Metabolism > Xenobiotics biodegradation and metabolism

## Benzoate degradation, benzoate => catechol / methylbenzoate => methylcatechol (module M00551, complete in this genome)
1. Benzoate => (1R,6S)-1,6-Dihydroxycyclohexa-2,4-diene-1-carboxylate. Benzoate + NADH + H+ + Oxygen <=> (1R,6S)-1,6-Dihydroxycyclohexa-2,4-diene-1-carboxylate + NAD+ (R05621, EC 1.14.12.10). Catalysed by benzoate/toluate 1,2-dioxygenase subunit alpha: WK25_16355; benzoate/toluate 1,2-dioxygenase subunit beta: WK25_16350; benzoate/toluate 1,2-dioxygenase reductase component: WK25_16345.
2. (1R,6S)-1,6-Dihydroxycyclohexa-2,4-diene-1-carboxylate => Catechol. (1R,6S)-1,6-Dihydroxycyclohexa-2,4-diene-1-carboxylate + NAD+ <=> Catechol + NADH + CO2 + H+ (R00813, EC 1.3.1.25). Catalysed by dihydroxycyclohexadiene carboxylate dehydrogenase: benD (WK25_16340).
3. New starting compound: Toluate => cis-1,2-Dihydroxy-4-methylcyclohexa-3,5-diene-1-carboxylate. Toluate + Oxygen + NADH + H+ <=> cis-1,2-Dihydroxy-4-methylcyclohexa-3,5-diene-1-carboxylate + NAD+ (R05290, EC 1.14.12.-). Catalysed by benzoate/toluate 1,2-dioxygenase subunit alpha: WK25_16355; benzoate/toluate 1,2-dioxygenase subunit beta: WK25_16350; benzoate/toluate 1,2-dioxygenase reductase component: WK25_16345.
4. cis-1,2-Dihydroxy-4-methylcyclohexa-3,5-diene-1-carboxylate => 4-Methylcatechol. cis-1,2-Dihydroxy-4-methylcyclohexa-3,5-diene-1-carboxylate + NAD+ <=> 4-Methylcatechol + CO2 + NADH + H+ (R05292, EC 1.3.1.67). Catalysed by dihydroxycyclohexadiene carboxylate dehydrogenase: benD.
5. New starting compound: o-Toluate => 1,2-Dihydroxy-6-methylcyclohexa-3,5-dienecarboxylate. o-Toluate + Oxygen + NADH + H+ <=> 1,2-Dihydroxy-6-methylcyclohexa-3,5-dienecarboxylate + NAD+ (R05428, EC 1.14.12.-). Catalysed by benzoate/toluate 1,2-dioxygenase subunit alpha: WK25_16355; benzoate/toluate 1,2-dioxygenase subunit beta: WK25_16350; benzoate/toluate 1,2-dioxygenase reductase component: WK25_16345.
6. 1,2-Dihydroxy-6-methylcyclohexa-3,5-dienecarboxylate => 2,3-Dihydroxytoluene. 1,2-Dihydroxy-6-methylcyclohexa-3,5-dienecarboxylate + NAD+ <=> 2,3-Dihydroxytoluene + NADH + CO2 + H+ (R05314, EC 1.3.1.68). Catalysed by dihydroxycyclohexadiene carboxylate dehydrogenase: benD.
7. New starting compound: m-Methylbenzoate => 1,6-Dihydroxy-5-methylcyclohexa-2,4-dienecarboxylate. m-Methylbenzoate + NADH + Oxygen + H+ <=> 1,6-Dihydroxy-5-methylcyclohexa-2,4-dienecarboxylate + NAD+ (R05665, EC 1.14.12.-). Catalysed by benzoate/toluate 1,2-dioxygenase subunit alpha: WK25_16355; benzoate/toluate 1,2-dioxygenase subunit beta: WK25_16350; benzoate/toluate 1,2-dioxygenase reductase component: WK25_16345.
8. 1,6-Dihydroxy-5-methylcyclohexa-2,4-dienecarboxylate => 2,3-Dihydroxytoluene. 1,6-Dihydroxy-5-methylcyclohexa-2,4-dienecarboxylate + NAD+ <=> 2,3-Dihydroxytoluene + CO2 + NADH + H+ (R05309, EC 1.3.1.-). Catalysed by dihydroxycyclohexadiene carboxylate dehydrogenase: benD.

## Further reactions
p-Tolualdehyde => Toluate. p-Tolualdehyde + NADP+ + H2O <=> Toluate + NADPH + H+ (R05289, EC 1.2.1.28). Catalysed by benzaldehyde dehydrogenase (NAD): WK25_12530.
2-Methylbenzaldehyde => o-Toluate. 2-Methylbenzaldehyde + NADP+ + H2O <=> o-Toluate + NADPH + H+ (R05663, EC 1.2.1.28). Catalysed by benzaldehyde dehydrogenase (NAD): WK25_12530.
3-Methylbenzaldehyde => m-Methylbenzoate. 3-Methylbenzaldehyde + NADP+ + H2O <=> m-Methylbenzoate + NADPH + H+ (R05664, EC 1.2.1.28). Catalysed by benzaldehyde dehydrogenase (NAD): WK25_12530.
2-Hydroxy-2,4-pentadienoate => 4-Hydroxy-2-oxopentanoate. 2-Hydroxy-2,4-pentadienoate + H2O <=> 4-Hydroxy-2-oxopentanoate (R02601, EC 4.2.1.80). Catalysed by 2-keto-4-pentenoate hydratase: WK25_27490.
4-Hydroxy-2-oxopentanoate => Pyruvate + Acetaldehyde. Acetaldehyde + Pyruvate <=> 4-Hydroxy-2-oxopentanoate (R00750, EC 4.1.3.39). Catalysed by 4-hydroxy 2-oxovalerate aldolase: WK25_27480.
Acetaldehyde <=> Acetyl-CoA. Acetaldehyde + CoA + NAD+ <=> Acetyl-CoA + NADH + H+ (R00228, EC 1.2.1.10). Catalysed by acetaldehyde dehydrogenase: WK25_27485.
2-Hydroxy-5-methyl-cis,cis-muconate <=> 2-Oxo-5-methyl-cis-muconate (R05389, EC 5.3.2.6). Catalysed by 4-oxalocrotonate tautomerase: WK25_18230, WK25_21915, WK25_25710.
Toluate => cis-1,2-Dihydroxy-4-methylcyclohexa-3,5-diene-1-carboxylate. Toluate + Oxygen + NADPH + H+ <=> cis-1,2-Dihydroxy-4-methylcyclohexa-3,5-diene-1-carboxylate + NADP+ (R05291, EC 1.14.12.-). Catalysed by benzoate/toluate 1,2-dioxygenase subunit alpha: WK25_16355; benzoate/toluate 1,2-dioxygenase subunit beta: WK25_16350; benzoate/toluate 1,2-dioxygenase reductase component: WK25_16345.
cis-1,2-Dihydroxy-4-methylcyclohexa-3,5-diene-1-carboxylate => 4-Methylcatechol. cis-1,2-Dihydroxy-4-methylcyclohexa-3,5-diene-1-carboxylate + NADP+ <=> 4-Methylcatechol + CO2 + NADPH + H+ (R05293, EC 1.3.1.67). Catalysed by dihydroxycyclohexadiene carboxylate dehydrogenase: benD.

## Modules complete in this genome
Benzoate degradation, benzoate => catechol / methylbenzoate => methylcatechol (M00551)
